Organism: Cannabis sativa Purple Kush
Source: Csativa_pkCyc enzyme list, placed on PMN pathways by enzyme name (computationally predicted pathway/genome database)

Steps:
1. ethanol + NAD+ <=> acetaldehyde + NADH + H+ (EC 1.1.1.1)
   enzyme: alcohol dehydrogenase, encoded by PK26190.1, PK21677.1, PK04859.1, PK27159.1, PK08708.1, PK00556.1, PK14617.1, PK23638.1, PK09732.1, PK01493.1, PK06669.1, PK30029.1, PK06110.1, PK12318.1

Genes (14): PK26190.1, PK21677.1, PK04859.1, PK27159.1, PK08708.1, PK00556.1, PK14617.1, PK23638.1, PK09732.1, PK01493.1, PK06669.1, PK30029.1, PK06110.1, PK12318.1

Pathway name: acetaldehyde biosynthesis I

Identifier: PWY-6333
Synonyms: anoxic acetaldehyde biosynthesis; flooding related acetaldehyde biosynthesis
Pathway class: Acetaldehyde Biosynthesis
Linked pathways: pyruvate -> glycolysis I (from glucose 6-phosphate)
Evidence in the reference record: experimental
References: PMID 12857811

Summary (from the reference record of this pathway):
Acetaldehyde is one of the products that are released by plants into the atmosphere. This compound is reactive and of immense interest to atmospheric chemists, who are not able to account for large amounts of biogenic acetaldehyde [PMID 19538397]. This pathway describes the biosynthesis of acetaldehyde under flooding conditions. Under these conditions acetaldehyde is primarily emmited from the roots. One source of acetaldehyde is ethanol, which is produced under anoxic conditions. The ethanol is reduced to acetaldehyde by alcohol dehydrogenase enzymes. Another source for acetaldehyde is pyruvate. The roots use glycosis as the main source of ATP under flooding, resulting in pyruvate formation. The pyruvate is decarboxylated by the pyruvate decarboxylase (PDC) to form acetaldehyde. Pyruvic decarboxylase (PDC) is essential for the survival of plants under anaerobic conditions [PMID 8806407]. Sequence comparison of cis-regulating signals of acetaldehyde dehydrogenase (adh) from different species such as Nicotiana tabacum, Pisum sativum and Zea mays showed that a short stretch of the promoter region may be involved in the anaerobic regulation of plant adh genes [PMID 3309331].
